One subsystem of EMBL GEMs Hyphomonas jannaschiana VP2, a genome-scale metabolic model of Hyphomonas jannaschiana VP2: 3 reactions.
The model file names no subsystems; reactions are grouped by the subsystem or pathway that their identifiers have in BiGG, VMH, KEGG or MetaCyc, so a group may be only a fragment of its pathway.

1. Galactose 1 phosphate uridylyltransferase, EC 2.7.7.64
   Alpha-D-Galactose 1-phosphate + H+ + UTP <=> Diphosphate + UDPgalactose  (cytosol)

2. Beta-glucuronidase (tryptophanyl)
   H2O + Tryptophanyl-beta-D-glucuronide => D-Glucuronate + H+ + L-Tryptophan  (cytosol)

3. Glucuronosyltransferase (tryptophanyl)
   L-Tryptophan + UDP-D-glucuronate <=> UDP + Tryptophanyl-beta-D-glucuronide  (cytosol)

Subsystem: Galactose metabolism